(R)-pantothenate biosynthesis in Flagellimonas aquimarina

Class: Cofactor biosynthesis. Proteins placed by automatic annotation (unreviewed entries).

Sub-pathway: (R)-pantoate from 3-methyl-2-oxobutanoate
Step 1 of 2: 3-methyl-2-oxobutanoate hydroxymethyltransferase (EC 2.1.2.11). Genes: panB (DKG77_10535, A0A316L048)
  (6R)-5,10-methylene-5,6,7,8-tetrahydrofolate + 3-methyl-2-oxobutanoate + H2O = 2-dehydropantoate + (6S)-5,6,7,8-tetrahydrofolate [RHEA:11824]

Sub-pathway: beta-alanine from L-aspartate
Step 1 of 1: aspartate 1-decarboxylase (EC 4.1.1.11). Genes: panD (DKG77_04705, A0A316L3Y2)
  L-aspartate + H(+) = beta-alanine + CO2 [RHEA:19497]

Sub-pathway: (R)-pantothenate from (R)-pantoate and beta-alanine
Step 1 of 1: pantoate--beta-alanine ligase (AMP-forming) (EC 6.3.2.1). Genes: panC (DKG77_04710, A0A316L5C2)
  (R)-pantoate + beta-alanine + ATP = (R)-pantothenate + AMP + diphosphate + H(+) [RHEA:10912]
